Organism: Bradyrhizobium hipponense. Proteins placed by automatic annotation (unreviewed entries).

Sub-pathway: 2-hydroxy-3-oxosuccinate from L-tartrate
Step 1 of 1: tartrate dehydrogenase (EC 1.1.1.93); tartrate decarboxylase (EC 4.1.1.73); D-malate dehydrogenase (decarboxylating) (EC 1.1.1.83). Genes: FXV83_36380 (A0A5S4YCP0)
  (2R,3S)-tartrate + NAD(+) = 2-hydroxy-3-oxosuccinate + NADH + H(+) [RHEA:16457]
  tartrate + NAD(+) = 2-hydroxy-3-oxosuccinate + NADH + H(+) [RHEA:18853]
  (2R,3R)-tartrate + H(+) = (R)-glycerate + CO2 [RHEA:13317]
  (R)-malate + NAD(+) = pyruvate + CO2 + NADH [RHEA:18365]
  (2R,3R)-tartrate + NAD(+) = 2-hydroxy-3-oxosuccinate + NADH + H(+) [RHEA:15209]
Step 1 of 1: D-malate dehydrogenase (decarboxylating) (EC 1.1.1.83); tartrate decarboxylase (EC 4.1.1.73); tartrate dehydrogenase (EC 1.1.1.93). Genes: FXV83_37185 (A0A5S4YB47)
  (R)-malate + NAD(+) = pyruvate + CO2 + NADH [RHEA:18365]
  (2R,3R)-tartrate + H(+) = (R)-glycerate + CO2 [RHEA:13317]
  (2R,3S)-tartrate + NAD(+) = 2-hydroxy-3-oxosuccinate + NADH + H(+) [RHEA:16457]
  tartrate + NAD(+) = 2-hydroxy-3-oxosuccinate + NADH + H(+) [RHEA:18853]
  (2R,3R)-tartrate + NAD(+) = 2-hydroxy-3-oxosuccinate + NADH + H(+) [RHEA:15209]

Pathway: tartrate degradation (carbohydrate acid metabolism) in Bradyrhizobium hipponense.
